A KEGG organism pathway
Organism: Weissella koreensis (Prokaryotes > Bacteria > Bacilli > Weissella)
Derived from the reference map by orthology, which does not show that the pathway is active here.

[Reaction sequence 1]
Step 1: Glycerone phosphate <=> D-Glyceraldehyde 3-phosphate. D-Glyceraldehyde 3-phosphate <=> Glycerone phosphate (R01015, EC 5.3.1.1). Catalysed by triosephosphate isomerase (TIM): tpiA (WKK_05210).
Step 2: D-Glyceraldehyde 3-phosphate <=> 3-Phospho-D-glyceroyl phosphate. D-Glyceraldehyde 3-phosphate + Orthophosphate + NAD+ <=> 3-Phospho-D-glyceroyl phosphate + NADH + H+ (R01061, EC 1.2.1.12). Catalysed by glyceraldehyde 3-phosphate dehydrogenase (phosphorylating): WKK_05240.
Step 3: 3-Phospho-D-glyceroyl phosphate <=> 3-Phospho-D-glycerate. ATP + 3-Phospho-D-glycerate <=> ADP + 3-Phospho-D-glyceroyl phosphate (R01512, EC 2.7.2.3). Catalysed by phosphoglycerate kinase: pgk (WKK_05245).
Step 4: 3-Phospho-D-glycerate <=> 2-Phospho-D-glycerate. 2-Phospho-D-glycerate <=> 3-Phospho-D-glycerate (R01518, EC 5.4.2.11). Catalysed by 2,3-bisphosphoglycerate-dependent phosphoglycerate mutase: WKK_02310.
Step 5: 2-Phospho-D-glycerate <=> Phosphoenolpyruvate. 2-Phospho-D-glycerate <=> Phosphoenolpyruvate + H2O (R00658, EC 4.2.1.11). Catalysed by enolase 1/2/3: eno (WKK_05215).
Step 6: Phosphoenolpyruvate => Pyruvate. ATP + Pyruvate <=> ADP + Phosphoenolpyruvate (R00200, EC 2.7.1.40). Catalysed by pyruvate kinase: WKK_01750.

[Reaction sequence 2]
Step 1: Pyruvate + Thiamin diphosphate => 2-(alpha-Hydroxyethyl)thiamine diphosphate. Pyruvate + Thiamin diphosphate <=> 2-(alpha-Hydroxyethyl)thiamine diphosphate + CO2 (R00014, EC 1.2.4.1). Catalysed by pyruvate dehydrogenase E1 component subunit alpha: WKK_06335; pyruvate dehydrogenase E1 component subunit beta: WKK_06340.
Step 2: 2-(alpha-Hydroxyethyl)thiamine diphosphate + Enzyme N6-(lipoyl)lysine <=> [Dihydrolipoyllysine-residue acetyltransferase] S-acetyldihydrolipoyllysine + Thiamin diphosphate (R03270, EC 1.2.4.1). Catalysed by pyruvate dehydrogenase E1 component subunit alpha: WKK_06335; pyruvate dehydrogenase E1 component subunit beta: WKK_06340.
Step 3: [Dihydrolipoyllysine-residue acetyltransferase] S-acetyldihydrolipoyllysine <=> Acetyl-CoA + Enzyme N6-(dihydrolipoyl)lysine. Acetyl-CoA + Enzyme N6-(dihydrolipoyl)lysine <=> CoA + [Dihydrolipoyllysine-residue acetyltransferase] S-acetyldihydrolipoyllysine (R02569, EC 2.3.1.12). Catalysed by pyruvate dehydrogenase E2 component (dihydrolipoyllysine-residue acetyltransferase): WKK_06345.
  Alternative to steps 1-3: Pyruvate => Acetyl-CoA. Pyruvate + CoA + NAD+ <=> Acetyl-CoA + CO2 + NADH + H+ (R00209, EC 1.2.1.104). Catalysed by pyruvate dehydrogenase E1 component subunit alpha: WKK_06335; pyruvate dehydrogenase E1 component subunit beta: WKK_06340; dihydrolipoyl dehydrogenase: WKK_06350; pyruvate dehydrogenase E2 component (dihydrolipoyllysine-residue acetyltransferase): WKK_06345.
Step 4: Enzyme N6-(dihydrolipoyl)lysine <=> Enzyme N6-(lipoyl)lysine. Enzyme N6-(dihydrolipoyl)lysine + NAD+ <=> Enzyme N6-(lipoyl)lysine + NADH + H+ (R07618, EC 1.8.1.4). Catalysed by dihydrolipoyl dehydrogenase: WKK_06350.

[Reaction sequence 3 (genes listed for only part of it)]
Step 1: alpha-D-Glucose => alpha-D-Glucose 6-phosphate. ATP + alpha-D-Glucose <=> ADP + alpha-D-Glucose 6-phosphate (R01786, EC 2.7.1.2). Catalysed by glucokinase: WKK_04685.
Step 2: alpha-D-Glucose 6-phosphate <=> D-Fructose 6-phosphate (R13199, EC 5.3.1.9). Catalysed by glucose-6-phosphate isomerase: pgi (WKK_05075).
Step 3: D-Fructose 6-phosphate => D-Fructose 1,6-bisphosphate. Reaction R00756 or R05805. No gene is listed for this step.
Step 4: D-Fructose 1,6-bisphosphate <=> Glycerone phosphate + D-Glyceraldehyde 3-phosphate (R01068, EC 4.1.2.13). Catalysed by fructose-bisphosphate aldolase, class II: WKK_00305.
Step 5: Glycerone phosphate <=> D-Glyceraldehyde 3-phosphate. Reaction R01015 (tpiA), as in step 1 of reaction sequence 1.
Step 6: D-Glyceraldehyde 3-phosphate <=> 3-Phospho-D-glyceroyl phosphate. Reaction R01061 (WKK_05240), as in step 2 of reaction sequence 1.
Step 7: 3-Phospho-D-glyceroyl phosphate <=> 3-Phospho-D-glycerate. Reaction R01512 (pgk), as in step 3 of reaction sequence 1.
Step 8: 3-Phospho-D-glycerate <=> 2-Phospho-D-glycerate. Reaction R01518 (WKK_02310), as in step 4 of reaction sequence 1.
Step 9: 2-Phospho-D-glycerate <=> Phosphoenolpyruvate. Reaction R00658 (eno), as in step 5 of reaction sequence 1.
Step 10: Phosphoenolpyruvate => Pyruvate. Reaction R00200 (WKK_01750), as in step 6 of reaction sequence 1.

[Further reactions]
  alpha-D-Glucose <=> beta-D-Glucose (R01602, EC 5.1.3.3). Catalysed by aldose 1-epimerase: WKK_05070.
  beta-D-Glucose => beta-D-Glucose 6-phosphate. ATP + beta-D-Glucose <=> ADP + beta-D-Glucose 6-phosphate (R01600, EC 2.7.1.2). Catalysed by glucokinase: WKK_04685.
  alpha-D-Glucose 6-phosphate <=> beta-D-Glucose 6-phosphate (R02739, EC 5.3.1.9). Catalysed by glucose-6-phosphate isomerase: pgi.
  alpha-D-Glucose 6-phosphate <=> beta-D-Fructose 6-phosphate (R02740, EC 5.3.1.9). Catalysed by glucose-6-phosphate isomerase: pgi.
  Ethanol <=> Acetaldehyde. Ethanol + NAD+ <=> Acetaldehyde + NADH + H+ (R00754, EC 1.1.1.1). Catalysed by acetaldehyde dehydrogenase / alcohol dehydrogenase: WKK_04280; alcohol dehydrogenase, propanol-preferring: WKK_02580.
  D-Glucose 1-phosphate <=> alpha-D-Glucose 6-phosphate (R00959, EC 5.4.2.2). Catalysed by phosphoglucomutase: WKK_00655.

The pathway described above: Glycolysis / Gluconeogenesis - Weissella koreensis
KEGG pathway wko00010
Class: Metabolism > Carbohydrate metabolism

[Modules complete in this genome]
  Glycolysis, core module involving three-carbon compounds (M00002)
  Pyruvate oxidation, pyruvate => acetyl-CoA (M00307)
